One subsystem of Gut microbiome atlas model msp_1520, a genome-scale metabolic model of unclassified Gemmiger (metagenomic species pangenome msp_1520): 9 reactions.
The model file names no subsystems; reactions are grouped by the subsystem or pathway that their identifiers have in BiGG, VMH, KEGG or MetaCyc, so a group may be only a fragment of its pathway.

1. butyraldehyde:NAD+ oxidoreductase (CoA-acetylating), EC 1.2.1.10, 1.2.1.57
   NAD + CoA + Butanal -> NADH + H+ + Butyryl-CoA  (cytosol)

2. Butanoyl-CoA:orthophosphate butanoyltransferase, EC 2.3.1.19
   Phosphate + H+ + Butyryl-CoA <-> CoA + Butanoylphosphate  (cytosol)

3. ATP:butyrate 1-phosphotransferase, EC 2.7.2.7
   ADP + Butanoylphosphate -> ATP + H+ + Butyrate  (cytosol)

4. (S,S)-Butane-2,3-diol:NAD+ oxidoreductase, EC 1.1.1.76
   NADH + H+ + ACTN -> NAD + (S,S)-2,3-Butanediol  (cytosol)

5. rxn02527, EC 1.1.1.-
   NADH + H+ + Butanal -> NAD + n-Butanol  (cytosol)

6. rxn02528, EC 1.1.1.-
   NADPH + H+ + Butanal <-> NADP + n-Butanol  (cytosol)

7. rxn02768, EC 4.2.1.-
   H2O + Glutaconyl-1-CoA <-> 2-Hydroxyglutaryl-CoA  (cytosol)

8. (E)-Glutaconate CoA-transferase, EC 2.8.3.12
   Acetyl-CoA + 2-Hydroxyglutarate <-> Acetate + 2-Hydroxyglutaryl-CoA  (cytosol)

9. 3-Butyn-1-al:NAD+ oxidoreductase, EC 1.2.1.3
   H2O + NAD + 3-Butyn-1-al -> NADH + 2 H+ + 3-Butynoate  (cytosol)

Subsystem: Butanoate metabolism